Organism: Solanum tuberosum
Source: MapMan bin assignment (Mercator4 v7, UniTato)

Genes assigned to this bin (2):
- Soltu.DM.01G002010
- Soltu.DM.10G029250

MapMan bin: Lipid metabolism > fatty acid metabolism > plastidial fatty acid synthase (ptFAS) system > enoyl-ACP reductase *(ER)
Identifier: 5.1.4.5
Parent bin: Lipid metabolism > fatty acid metabolism > plastidial fatty acid synthase (ptFAS) system
